L-homocysteine biosynthesis in Mesorhizobium australicum WSM2073

Class: Amino-acid biosynthesis. Proteins placed by automatic annotation (unreviewed entries).

Sub-pathway: L-homocysteine from S-adenosyl-L-homocysteine
Step 1 of 1: adenosylhomocysteinase (EC 3.13.2.1). Genes: ahcY (Mesau_00390, L0KEE5)
  S-adenosyl-L-homocysteine + H2O = L-homocysteine + adenosine [RHEA:21708]
